A KEGG organism pathway
Organism: Brassica rapa (field mustard) (Eukaryotes > Plants > Eudicots > Mustard family)
Derived from the reference map by orthology, which does not show that the pathway is active here.

Reaction sequence 1 (genes listed for only part of it):
1) (6Z,9Z,12Z,15Z,18Z,21Z)-Tetracosahexaenoyl-CoA => (2E,6Z,9Z,12Z,15Z,18Z,21Z)-Tetracosaheptaenoyl-CoA. (6Z,9Z,12Z,15Z,18Z,21Z)-Tetracosahexaenoyl-CoA + Oxygen <=> (2E,6Z,9Z,12Z,15Z,18Z,21Z)-Tetracosaheptaenoyl-CoA + Hydrogen peroxide (R07934, EC 1.3.3.6). Catalysed by acyl-CoA oxidase: 103869185, 103844046, 103844048, 103837563, 103841125, 103873937, 103844049, 103857580, 117133757, 103847601.
2) (2E,6Z,9Z,12Z,15Z,18Z,21Z)-Tetracosaheptaenoyl-CoA => (3R,6Z,9Z,12Z,15Z,18Z,21Z)-3-Hydroxytetracosahexaenoyl-CoA. Reaction R07935. No gene is listed for this step.
3) (3R,6Z,9Z,12Z,15Z,18Z,21Z)-3-Hydroxytetracosahexaenoyl-CoA => (6Z,9Z,12Z,15Z,18Z,21Z)-3-Oxotetracosahexaenoyl-CoA. Reaction R07936. No gene is listed for this step.
4) (6Z,9Z,12Z,15Z,18Z,21Z)-3-Oxotetracosahexaenoyl-CoA => (4Z,7Z,10Z,13Z,16Z,19Z)-Docosahexaenoyl-CoA. (4Z,7Z,10Z,13Z,16Z,19Z)-Docosahexaenoyl-CoA + Acetyl-CoA <=> CoA + (6Z,9Z,12Z,15Z,18Z,21Z)-3-Oxotetracosahexaenoyl-CoA (R07937, EC 2.3.1.16). Catalysed by acetyl-CoA acyltransferase 1: 103867566, 103836556, 103854565, 103857473, 103865244.
5) New starting compound: (6Z,9Z,12Z,15Z,18Z)-Tetracosapentaenoyl-CoA => (2E,6Z,9Z,12Z,15Z,18Z)-Tetracosahexaenoyl-CoA. (6Z,9Z,12Z,15Z,18Z)-Tetracosapentaenoyl-CoA + Oxygen <=> (2E,6Z,9Z,12Z,15Z,18Z)-Tetracosahexaenoyl-CoA + Hydrogen peroxide (R07950, EC 1.3.3.6). Catalysed by acyl-CoA oxidase: 103869185, 103844046, 103844048, 103837563, 103841125, 103873937, 103844049, 103857580, 117133757, 103847601.
6) (2E,6Z,9Z,12Z,15Z,18Z)-Tetracosahexaenoyl-CoA => (3R,6Z,9Z,12Z,15Z,18Z)-3-Hydroxytetracosapentaenoyl-CoA. Reaction R07951. No gene is listed for this step.
7) (3R,6Z,9Z,12Z,15Z,18Z)-3-Hydroxytetracosapentaenoyl-CoA => (6Z,9Z,12Z,15Z,18Z)-3-Oxotetracosapentaenoyl-CoA. Reaction R07952. No gene is listed for this step.
8) (6Z,9Z,12Z,15Z,18Z)-3-Oxotetracosapentaenoyl-CoA => (4Z,7Z,10Z,13Z,16Z)-Docosapentaenoyl-CoA. (4Z,7Z,10Z,13Z,16Z)-Docosapentaenoyl-CoA + Acetyl-CoA <=> CoA + (6Z,9Z,12Z,15Z,18Z)-3-Oxotetracosapentaenoyl-CoA (R07953, EC 2.3.1.16). Catalysed by acetyl-CoA acyltransferase 1: 103867566, 103836556, 103854565, 103857473, 103865244.

Further reactions:
- (4Z,7Z,10Z,13Z,16Z,19Z)-Docosahexaenoyl-CoA => (4Z,7Z,10Z,13Z,16Z,19Z)-Docosahexaenoic acid. (4Z,7Z,10Z,13Z,16Z,19Z)-Docosahexaenoyl-CoA + H2O <=> CoA + (4Z,7Z,10Z,13Z,16Z,19Z)-Docosahexaenoic acid (R08180, EC 3.1.2.2). Catalysed by acyl-coenzyme A thioesterase 1/2/4: 103844672, 103853313, 103858865.
- Palmitoyl-CoA => Hexadecanoic acid. Palmitoyl-CoA + H2O <=> CoA + Hexadecanoic acid (R01274, EC 3.1.2.2). Catalysed by acyl-coenzyme A thioesterase 1/2/4: 103844672, 103853313, 103858865.
- Octadecanoyl-[acyl-carrier protein] => Oleoyl-[acyl-carrier protein]. Octadecanoyl-[acyl-carrier protein] + 2 Reduced ferredoxin + Oxygen + 2 H+ <=> Oleoyl-[acyl-carrier protein] + 2 Oxidized ferredoxin + 2 H2O (R03370, EC 1.14.19.2). Catalysed by acyl-[acyl-carrier protein] desaturase: 103843412, 103846344, 103846343, 103858976, 103858091, 103870910, 103866745.
- 3-Oxostearoyl-CoA + NADPH + H+ => NADP+ + 3-Hydroxyoctadecanoyl-CoA. 3-Oxostearoyl-CoA + NADPH + H+ <=> 3-Hydroxyoctadecanoyl-CoA + NADP+ (R07759, EC 1.1.1.330). Catalysed by 17beta-estradiol 17-dehydrogenase / very-long-chain 3-oxoacyl-CoA reductase: 103839066, 103829117, 103831198, 103852421.
- 3-Hydroxyoctadecanoyl-CoA => (2E)-Octadecenoyl-CoA. 3-Hydroxyoctadecanoyl-CoA <=> (2E)-Octadecenoyl-CoA + H2O (R07760, EC 4.2.1.134). Catalysed by very-long-chain (3R)-3-hydroxyacyl-CoA dehydratase: 103846802, 103851552, 103855870.
- NADPH + H+ + (2E)-Octadecenoyl-CoA => Stearoyl-CoA. (2E)-Octadecenoyl-CoA + NADPH + H+ <=> Stearoyl-CoA + NADP+ (R07761, EC 1.3.1.93). Catalysed by very-long-chain enoyl-CoA reductase: 103841442.
- Oleoyl-CoA => (9Z)-Octadecenoic acid. Oleoyl-CoA + H2O <=> CoA + (9Z)-Octadecenoic acid (R08176, EC 3.1.2.2). Catalysed by acyl-coenzyme A thioesterase 1/2/4: 103844672, 103853313, 103858865.
- Links Oleoyl-CoA and Linoleoyl-CoA. Oleoyl-CoA + 2 Ferrocytochrome b5 + Oxygen + 2 H+ <=> Linoleoyl-CoA + 2 Ferricytochrome b5 + 2 H2O (R11043, EC 1.14.19.6). Catalysed by omega-6 fatty acid desaturase / acyl-lipid omega-6 desaturase (Delta-12 desaturase): 103870276.
- gamma-Linolenoyl-CoA => (6Z,9Z,12Z)-Octadecatrienoic acid. gamma-Linolenoyl-CoA + H2O <=> CoA + (6Z,9Z,12Z)-Octadecatrienoic acid (R08181, EC 3.1.2.2). Catalysed by acyl-coenzyme A thioesterase 1/2/4: 103844672, 103853313, 103858865.
- Linoleoyl-CoA => Linoleate. Linoleoyl-CoA + H2O <=> CoA + Linoleate (R08177, EC 3.1.2.2). Catalysed by acyl-coenzyme A thioesterase 1/2/4: 103844672, 103853313, 103858865.
- (9Z,12Z,15Z)-Octadecatrienoyl-CoA => (9Z,12Z,15Z)-Octadecatrienoic acid. (9Z,12Z,15Z)-Octadecatrienoyl-CoA + H2O <=> CoA + (9Z,12Z,15Z)-Octadecatrienoic acid (R08178, EC 3.1.2.2). Catalysed by acyl-coenzyme A thioesterase 1/2/4: 103844672, 103853313, 103858865.
- Stearoyl-CoA => Octadecanoic acid. Stearoyl-CoA + H2O <=> CoA + Octadecanoic acid (R08174, EC 3.1.2.2). Catalysed by acyl-coenzyme A thioesterase 1/2/4: 103844672, 103853313, 103858865.
- Eicosanoyl-CoA => Icosanoic acid. Eicosanoyl-CoA + H2O <=> CoA + Icosanoic acid (R08175, EC 3.1.2.2). Catalysed by acyl-coenzyme A thioesterase 1/2/4: 103844672, 103853313, 103858865.
- (5Z,8Z,11Z,14Z,17Z)-Icosapentaenoyl-CoA => (5Z,8Z,11Z,14Z,17Z)-Icosapentaenoic acid. (5Z,8Z,11Z,14Z,17Z)-Icosapentaenoyl-CoA + H2O <=> CoA + (5Z,8Z,11Z,14Z,17Z)-Icosapentaenoic acid (R08179, EC 3.1.2.2). Catalysed by acyl-coenzyme A thioesterase 1/2/4: 103844672, 103853313, 103858865.
- 8,11,14-Eicosatrienoyl-CoA => Dihomo-gamma-linolenate. 8,11,14-Eicosatrienoyl-CoA + H2O <=> CoA + Dihomo-gamma-linolenate (R08182, EC 3.1.2.2). Catalysed by acyl-coenzyme A thioesterase 1/2/4: 103844672, 103853313, 103858865.
- Arachidonyl-CoA => Arachidonate. Arachidonyl-CoA + H2O <=> CoA + Arachidonate (R08183, EC 3.1.2.2). Catalysed by acyl-coenzyme A thioesterase 1/2/4: 103844672, 103853313, 103858865.

The pathway described above: Biosynthesis of unsaturated fatty acids - Brassica rapa (field mustard)
KEGG pathway brp01040
Class: Metabolism > Lipid metabolism

Modules complete in this genome:
- Fatty acid elongation in endoplasmic reticulum (M00415)
